MapMan bin: Chromatin organisation > histone chaperone activities > CAF1 histone chaperone complex > component CAF1c/MSI
Species: Helianthus annuus
Database: MapMan bin assignment (PLAZA 5.0)
Identifier: 12.2.1.3
Parent bin: Chromatin organisation > histone chaperone activities > CAF1 histone chaperone complex

Genes assigned to this bin (8):
HanXRQChr09g0276451, HanXRQChr02g0031691, HanXRQChr02g0058821, HanXRQChr01g0021821, HanXRQChr01g0021881, HanXRQChr03g0060811, HanXRQChr17g0544211, HanXRQChr02g0033121
